A KEGG organism pathway
Organism: Duffyella gerundensis (Prokaryotes > Bacteria > Enterobacteria > Duffyella)
Projected from a reference pathway through KEGG orthologs, so not all of it need apply to this organism.

Genes:
- nth (EM595_1715): endonuclease III [K10773; EC 3.2.2.-, 4.2.99.18]
- ung (EM595_2721): uracil-DNA-glycosylase [K03648; EC 3.2.2.27]
- mutY (EM595_2932): A/G-specific adenine glycosylase [K03575; EC 3.2.2.31]
- mutM (EM595_0066): formamidopyrimidine DNA glycosylase [K10563; EC 3.2.2.23, 4.2.99.18]
- nei (EM595_1108): endonuclease VIII and DNA N-glycosylase with an AP lyase activity [K05522; EC 3.2.2.-, 4.2.99.18]
- EM595_1130: DNA-3-methyladenine glycosidase II [K13529; EC 3.2.2.21]
- tag (EM595_3421): DNA-3-methyladenine glycosylase 1 [K01246; EC 3.2.2.20]
- mug (EM595_0519): G/U mismatch-specific DNA glycosylase [K03649; EC 3.2.2.28]
- xthA (EM595_1999): exonuclease III [K01142; EC 3.1.11.2]
- nfo (EM595_2444): putative endonuclease 4 [K01151; EC 3.1.21.2]
- polA (EM595_0025): DNA polymerase I [K02335; EC 2.7.7.7]
- recJ (EM595_2883): single-stranded DNA-specific exonuclease [K07462; EC 3.1.-.-]
- ligB (EM595_0046): DNA ligase B [K01972; EC 6.5.1.2]
- lig (EM595_2602): DNA ligase [K01972; EC 6.5.1.2]

The pathway described above: Base excision repair - Duffyella gerundensis
KEGG pathway ege03410
Class: Genetic Information Processing > Replication and repair
